BRL2
Organism: Oryza sativa Japonica Group
Protein name: Brassinosteroid LRR receptor kinase BRL2

Ligands in cell-cell communication lists:
Os01g0580200 (Beta-galactosidase 2): listed by PlantPhoneDB; from orthologs
Os02g0161800: listed by PlantPhoneDB; from orthologs
Os03g0165400 (Beta-galactosidase 5): listed by PlantPhoneDB; from orthologs
Os03g0214000: listed by PlantPhoneDB; from orthologs
Os04g0560400 (Putative alpha-L-fucosidase 1): listed by PlantPhoneDB; from orthologs
Os06g0681600: listed by PlantPhoneDB; from orthologs
Os12g0576600: listed by PlantPhoneDB; from orthologs
Os12g0576700: listed by PlantPhoneDB; from orthologs